Pbr033396.1 targets
Pyrus bretschneideri, PlantRegMap

Method: promoter motif matches that lie in conserved elements or pass the FunTFBS conservation filter

Targets with a functional binding site (FunTFBS) (44):
Pbr020376.1, Pbr006283.1, Pbr012436.1, Pbr014441.1, Pbr010788.1, Pbr032579.1, Pbr009268.1, Pbr014806.1, Pbr025484.1, Pbr034005.1, Pbr010850.1, Pbr013124.1, Pbr041075.1, Pbr008685.1, Pbr018834.1, Pbr001040.1, Pbr012098.1, Pbr013985.1, Pbr038363.1, Pbr006125.1, Pbr007554.1, Pbr007317.1, Pbr010695.1, Pbr033757.1, Pbr015939.1,
Pbr016304.1, Pbr008764.1, Pbr002282.1, Pbr031624.1, Pbr025877.1, Pbr007793.1, Pbr001183.1, Pbr012155.1, Pbr036902.1, Pbr024149.1, Pbr001741.1, Pbr012188.1, Pbr012460.1, Pbr038702.1, Pbr035360.1, Pbr013052.1, Pbr009591.1, Pbr000396.1, Pbr041476.1

Targets with a motif in a conserved element (166):
Pbr040758.1, Pbr013532.1, Pbr018226.1, Pbr028170.1, Pbr022575.1, Pbr042902.1, Pbr032531.1, Pbr019639.1, Pbr020682.1, Pbr001388.1, Pbr016358.2, Pbr033661.1, Pbr006954.1, Pbr035370.1, Pbr022871.1, Pbr030595.1, Pbr017381.1, Pbr035659.1, Pbr006955.1, Pbr014576.1, Pbr017170.1, Pbr007582.1, Pbr013926.2, Pbr011068.1, Pbr003178.1,
Pbr002726.1, Pbr018672.1, Pbr001295.1, Pbr008288.1, Pbr017474.1, Pbr028781.1, Pbr036862.1, Pbr030554.1, Pbr037346.1, Pbr038368.1, Pbr011358.1, Pbr022038.1, Pbr031884.1, Pbr022893.1, Pbr039196.1, Pbr029847.1, Pbr007779.1, Pbr042127.1, Pbr028007.1, Pbr037295.1, Pbr007214.1, Pbr042624.1, Pbr028287.1, Pbr005010.1, Pbr019931.1,
Pbr012543.1, Pbr023534.1, Pbr029140.1, Pbr034385.1, Pbr022795.1, Pbr041184.1, Pbr042754.1, Pbr016224.1, Pbr024644.2, Pbr016318.1, Pbr036115.1, Pbr020363.1, Pbr031943.1, Pbr012790.1, Pbr030009.1, Pbr024214.1, Pbr004703.1, Pbr018486.1, Pbr028289.1, Pbr009156.1, Pbr003307.1, Pbr018648.1, Pbr000373.1, Pbr014591.1, Pbr003951.2,
Pbr017932.1, Pbr028358.1, Pbr039103.1, Pbr016586.1, Pbr017456.1, Pbr002620.1, Pbr030410.1, Pbr003809.1, Pbr000204.1, Pbr012013.1, Pbr009892.1, Pbr018679.1, Pbr006441.1, Pbr018100.1, Pbr004256.2, Pbr038630.1, Pbr001369.1, Pbr032133.1, Pbr000226.1, Pbr036254.1, Pbr007235.1, Pbr004790.1, Pbr031574.1, Pbr013250.1, Pbr011524.1,
Pbr009708.1, Pbr013852.1, Pbr036822.2, Pbr007938.1, Pbr001194.1, Pbr027691.1, Pbr012950.1, Pbr035159.3, Pbr009820.1, Pbr028074.1, Pbr009835.1, Pbr002681.1, Pbr014257.1, Pbr006167.1, Pbr014470.1, Pbr042355.1, Pbr038763.1, Pbr041674.1, Pbr036391.1, Pbr017576.1, Pbr039207.1, Pbr041452.1, Pbr011011.1, Pbr019326.1, Pbr019687.1,
Pbr033067.1, Pbr012758.1, Pbr007083.1, Pbr035883.1, Pbr008822.1, Pbr026561.1, Pbr024056.2, Pbr040334.1, Pbr000036.1, Pbr000868.1, Pbr013555.1, Pbr004924.1, Pbr038230.1, Pbr012238.1, Pbr031285.1, Pbr014508.1, Pbr005052.1, Pbr028908.1, Pbr034847.1, Pbr013679.1, Pbr008345.1, Pbr028514.1, Pbr025655.1, Pbr000539.1, Pbr013965.1,
Pbr042910.1, Pbr029709.1, Pbr032275.1, Pbr018946.1, Pbr040810.2, Pbr036219.1, Pbr030481.1, Pbr015506.1, Pbr003855.1, Pbr028857.1, Pbr031941.1, Pbr040652.1, Pbr042891.1, Pbr007132.1, Pbr010342.1, Pbr000752.1
